Organism: Coturnix japonica. Proteins placed by automatic annotation (unreviewed entries).

Sub-pathway: UMP from uridine
Step 1 of 1: uridine/cytidine kinase (EC 2.7.1.48). Genes: UCKL1 (A0A8C2SV63), GTF3C2 (A0A8C2TMW3), UCK2 (A0A8C2UKF2)
  uridine + ATP = UMP + ADP + H(+) [RHEA:16825]
  cytidine + ATP = CMP + ADP + H(+) [RHEA:24674]
Step 1 of 1: uridine/cytidine kinase (EC 2.7.1.48). Genes: UCKL1 (A0A8C2SWX9), GTF3C2 (A0A8C2TJN5), UCK1 (A0A8C2Y7I9)
  cytidine + ATP = CMP + ADP + H(+) [RHEA:24674]
  uridine + ATP = UMP + ADP + H(+) [RHEA:16825]

Sub-pathway: uracil from uridine (phosphorylase route)
Step 1 of 1: uridine phosphorylase (EC 2.4.2.3); pyrimidine-nucleoside phosphorylase (EC 2.4.2.2). Genes: UPP1 (A0A8C2TTR6), UPP2 (A0A8C2UG36)
  uridine + phosphate = alpha-D-ribose 1-phosphate + uracil [RHEA:24388]

Pathway: UMP biosynthesis via salvage pathway (pyrimidine metabolism) in Coturnix japonica.
